Chorismate biosynthesis in Sphaceloma murrayae

Class: Metabolic intermediate biosynthesis. Proteins placed by automatic annotation (unreviewed entries).

Sub-pathway: chorismate from D-erythrose 4-phosphate and phosphoenolpyruvate
Step 1 of 7: 3-deoxy-7-phosphoheptulonate synthase (EC 2.5.1.54). Genes: CAC42_6351 (A0A2K1QM62)
  D-erythrose 4-phosphate + phosphoenolpyruvate + H2O = 7-phospho-2-dehydro-3-deoxy-D-arabino-heptonate + phosphate [RHEA:14717]
Step 6 of 7: 3-phosphoshikimate 1-carboxyvinyltransferase (EC 2.5.1.19); 3-dehydroquinate synthase (EC 4.2.3.4); 3-dehydroquinate dehydratase (EC 4.2.1.10); shikimate dehydrogenase (NADP(+)) (EC 1.1.1.25); shikimate kinase (EC 2.7.1.71). Genes: CAC42_463 (A0A2K1R3K0)
  3-phosphoshikimate + phosphoenolpyruvate = 5-O-(1-carboxyvinyl)-3-phosphoshikimate + phosphate [RHEA:21256]
  7-phospho-2-dehydro-3-deoxy-D-arabino-heptonate = 3-dehydroquinate + phosphate [RHEA:21968]
  3-dehydroquinate = 3-dehydroshikimate + H2O [RHEA:21096]
  shikimate + NADP(+) = 3-dehydroshikimate + NADPH + H(+) [RHEA:17737]
  shikimate + ATP = 3-phosphoshikimate + ADP + H(+) [RHEA:13121]
Step 7 of 7: chorismate synthase (EC 4.2.3.5). Genes: CAC42_7388 (A0A2K1QWW2)
  5-O-(1-carboxyvinyl)-3-phosphoshikimate = chorismate + phosphate [RHEA:21020]
